D-gluconate degradation in Filobasidium floriforme

Class: Carbohydrate acid metabolism. Proteins placed by automatic annotation (unreviewed entries).

Member: gluconokinase (EC 2.7.1.12). Genes: FFLO_04057 (A0A8K0JJG4)
  D-gluconate + ATP = 6-phospho-D-gluconate + ADP + H(+) [RHEA:19433]
